XMP biosynthesis via salvage pathway in Aerococcus agrisoli

Class: Purine metabolism. Proteins placed by automatic annotation (unreviewed entries).

Sub-pathway: XMP from xanthine
Step 1 of 1: xanthine phosphoribosyltransferase (EC 2.4.2.22). Genes: xpt (EF384_03440, A0A3N4GHK7)
  XMP + diphosphate = xanthine + 5-phospho-alpha-D-ribose 1-diphosphate [RHEA:10800]
